Phytohormone action > signalling peptides > CRP (cysteine-rich-peptide) category > RALF/RALFL-peptide activity > RALF-peptide receptor (CrRLK1L)
Beta vulgaris, MapMan bin assignment (PLAZA 5.0)

Identifier: 11.10.2.4.2
Parent bin: Phytohormone action > signalling peptides > CRP (cysteine-rich-peptide) category > RALF/RALFL-peptide activity

Genes assigned to this bin (13):
EL10Ac2g03489 EL10Ac2g04458 EL10Ac2g04459 EL10Ac2g04461 EL10Ac2g04464 EL10Ac3g05430 EL10Ac3g07010 EL10Ac4g08083 EL10Ac5g11066 EL10Ac7g15938 EL10Ac7g17125 EL10Ac7g17205 EL10Ac9g21689
